D-Amino acid metabolism - Owenweeksia hongkongensis
KEGG pathway oho00470
Organism: Owenweeksia hongkongensis (Prokaryotes > Bacteria > Bacteroidota > Owenweeksia)
The steps and any description are KEGG's general ones. This genome's genes are matched to them by orthology.
Class: Metabolism > Metabolism of other amino acids

Reactions:
* L-Alanine <=> D-Alanine (R00401, EC 5.1.1.1). Catalysed by alanine racemase: Oweho_2301; Alr-MurF fusion protein: Oweho_1954.
* D-Alanine => D-Alanyl-D-alanine. ATP + 2 D-Alanine <=> ADP + Orthophosphate + D-Alanyl-D-alanine (R01150, EC 6.3.2.4). Catalysed by D-alanine-D-alanine ligase: Oweho_1559.
* D-Glutamine => D-Glutamate. D-Glutamine + H2O <=> D-Glutamate + Ammonia (R01579, EC 3.5.1.2). Catalysed by glutaminase: Oweho_0739.
* D-Glutamate => UDP-N-acetylmuramoyl-L-alanyl-D-glutamate. ATP + UDP-N-acetylmuramoyl-L-alanine + D-Glutamate <=> ADP + Orthophosphate + UDP-N-acetylmuramoyl-L-alanyl-D-glutamate (R02783, EC 6.3.2.9). Catalysed by UDP-N-acetylmuramoylalanine--D-glutamate ligase: Oweho_2826.
* L-Glutamate <=> D-Glutamate (R00260, EC 5.1.1.3). Catalysed by glutamate racemase: Oweho_2778.
* L-Ornithine <=> D-Ornithine (R00672, EC 5.1.1.12). Catalysed by ornithine racemase: Oweho_2300.
* LL-2,6-Diaminoheptanedioate <=> meso-2,6-Diaminoheptanedioate (R02735, EC 5.1.1.7). Catalysed by diaminopimelate epimerase: Oweho_1013.
* meso-2,6-Diaminoheptanedioate => L-Lysine. meso-2,6-Diaminoheptanedioate <=> L-Lysine + CO2 (R00451, EC 4.1.1.20). Catalysed by diaminopimelate decarboxylase: Oweho_1666.
